Organism: Syntrophotalea acetylenivorans. Proteins placed by automatic annotation (unreviewed entries).

Sub-pathway: pyridoxine 5'-phosphate from D-erythrose 4-phosphate
Step 4 of 5: 4-hydroxythreonine-4-phosphate dehydrogenase (EC 1.1.1.262). Genes: pdxA (A7E78_10075, A0A1L3GQD6)
  4-(phosphooxy)-L-threonine + NAD(+) = 3-amino-2-oxopropyl phosphate + CO2 + NADH [RHEA:32275]
Step 5 of 5: pyridoxine 5'-phosphate synthase (EC 2.6.99.2). Genes: pdxJ (A7E78_06030, A0A1L3GNH2)
  3-amino-2-oxopropyl phosphate + 1-deoxy-D-xylulose 5-phosphate = pyridoxine 5'-phosphate + phosphate + 2 H2O + H(+) [RHEA:15265]

Pathway: pyridoxine 5'-phosphate biosynthesis (cofactor biosynthesis) in Syntrophotalea acetylenivorans.
